A KEGG organism pathway
Organism: Legionella micdadei (Prokaryotes > Bacteria > other Gammaproteobacteria > Legionella)
Derived from the reference map by orthology, which does not show that the pathway is active here.

Reaction sequence 1 (genes listed for only part of it)
1. Dimethylallyl diphosphate + Isopentenyl diphosphate => Geranyl diphosphate. Dimethylallyl diphosphate + Isopentenyl diphosphate <=> Diphosphate + Geranyl diphosphate (R01658, EC 2.5.1.1). Catalysed by farnesyl diphosphate synthase: LMI_0864.
2. Geranyl diphosphate + Isopentenyl diphosphate => trans,trans-Farnesyl diphosphate. Geranyl diphosphate + Isopentenyl diphosphate <=> Diphosphate + trans,trans-Farnesyl diphosphate (R02003, EC 2.5.1.10). Catalysed by farnesyl diphosphate synthase: LMI_0864.
3. trans,trans-Farnesyl diphosphate + Isopentenyl diphosphate => Geranylgeranyl diphosphate. Reaction R02061. No gene is listed for this step.

Reaction sequence 2 (genes listed for only part of it)
1. Acetyl-CoA <=> Acetoacetyl-CoA. 2 Acetyl-CoA <=> CoA + Acetoacetyl-CoA (R00238, EC 2.3.1.9). Catalysed by acetyl-CoA C-acetyltransferase: thlA (LMI_0966), LMI_1006, LMI_1446, thlA (LMI_1621).
2. Acetoacetyl-CoA + Acetyl-CoA => (S)-3-Hydroxy-3-methylglutaryl-CoA. Reaction R01978. No gene is listed for this step.
3. (S)-3-Hydroxy-3-methylglutaryl-CoA => (R)-Mevalonate. Reaction R02082. No gene is listed for this step.
4. (R)-Mevalonate => (R)-5-Phosphomevalonate. ATP + (R)-Mevalonate <=> ADP + (R)-5-Phosphomevalonate (R02245, EC 2.7.1.36). Catalysed by mevalonate kinase: LMI_2749.
5. (R)-5-Phosphomevalonate => (R)-5-Diphosphomevalonate. Reaction R03245. No gene is listed for this step.
6. (R)-5-Diphosphomevalonate => Isopentenyl diphosphate. ATP + (R)-5-Diphosphomevalonate <=> ADP + Orthophosphate + Isopentenyl diphosphate + CO2 (R01121, EC 4.1.1.33). Catalysed by diphosphomevalonate decarboxylase: LMI_2748.
7. Isopentenyl diphosphate <=> Dimethylallyl diphosphate (R01123, EC 5.3.3.2). Catalysed by isopentenyl-diphosphate Delta-isomerase: fni (LMI_2740).

Further reactions
* (S)-3-Hydroxy-3-methylglutaryl-CoA <=> (R)-Mevalonate. (R)-Mevalonate + CoA + 2 NAD+ <=> (S)-3-Hydroxy-3-methylglutaryl-CoA + 2 NADH + 2 H+ (R02081, EC 1.1.1.88). Catalysed by hydroxymethylglutaryl-CoA reductase: hmgA (LMI_2739).
* trans-Anhydromevalonate 5-phosphate => Isopentenyl phosphate. trans-Anhydromevalonate 5-phosphate <=> Isopentenyl phosphate + CO2 (R12895, EC 4.1.1.126). Catalysed by flavin prenyltransferase: LMI_0138.
* trans,trans-Farnesyl diphosphate => di-trans,poly-cis-Undecaprenyl diphosphate. trans,trans-Farnesyl diphosphate + 8 Isopentenyl diphosphate <=> di-trans,poly-cis-Undecaprenyl diphosphate + 8 Diphosphate (R06447, EC 2.5.1.31). Catalysed by undecaprenyl diphosphate synthase: uppS (LMI_0838).
* trans,trans-Farnesyl diphosphate => all-trans-Octaprenyl diphosphate. trans,trans-Farnesyl diphosphate + 5 Isopentenyl diphosphate <=> all-trans-Octaprenyl diphosphate + 5 Diphosphate (R09248, EC 2.5.1.90). Catalysed by octaprenyl-diphosphate synthase: ispB (LMI_0852).

Name of this pathway: Terpenoid backbone biosynthesis - Legionella micdadei
KEGG pathway tmc00900
Class: Metabolism > Metabolism of terpenoids and polyketides

Terpenoids, also known as isoprenoids, are a large class of natural products consisting of isoprene (C5) units. There are two biosynthetic pathways, the mevalonate pathway and the non-mevalonate pathway or the MEP/DOXP pathway, for the terpenoid building blocks: isopentenyl diphosphate (IPP) and dimethylallyl diphosphate (DMAPP). The action of prenyltransferases then generates higher-order building blocks: geranyl diphosphate (GPP), farsenyl diphosphate (FPP), and geranylgeranyl diphosphate (GGPP), which are the precursors of monoterpenoids (C10), sesquiterpenoids (C15), and diterpenoids (C20), respectively. Condensation of these building blocks gives rise to the precursors of sterols (C30) and carotenoids (C40). The MEP/DOXP pathway is absent in higher animals and fungi, but in green plants the MEP/DOXP and mevalonate pathways co-exist in separate cellular compartments. The MEP/DOXP pathway, operating in the plastids, is responsible for the formation of essential oil monoterpenes and linalyl acetate, some sesquiterpenes, diterpenes, and carotenoids and phytol. The mevalonate pathway, operating in the cytosol, gives rise to triterpenes, sterols, and most sesquiterpenes.

Modules complete in this genome
* C10-C20 isoprenoid biosynthesis, bacteria (M00364)
